Organism: Fragaria vesca
Source: MapMan bin assignment (PLAZA 5.0)

Genes assigned to this bin (1):
- FvH4_2g10630

MapMan bin: Carbohydrate metabolism > mannose metabolism > aldose 6-phosphate reductase
Identifier: 3.6.3
Parent bin: Carbohydrate metabolism > mannose metabolism
